# Protein modification > glycosylation > N-linked glycosylation

Organism: Oryza sativa ssp. japonica
Source: MapMan bin assignment (PLAZA 5.0)

Protein modification > glycosylation > N-linked glycosylation > dolichol-phosphate biosynthesis (7):
- LOC4331944 (uncharacterized LOC4331944)
- LOC4324755 (cis-prenyltransferase 4, chloroplastic)
- LOC4328285 (dolichol kinase EVAN)
- LOC4343281 (polyprenol reductase 2-like)
- LOC4336740 (polyprenol reductase 1-like)
- Os02g0142250
- LOC4328624 (uncharacterized LOC4328624)

Protein modification > glycosylation > N-linked glycosylation > DPMS dolichol-phosphate-mannose synthase complex (4):
LOC107276486, LOC4334626, LOC9269261, LOC9272161

Protein modification > glycosylation > N-linked glycosylation > dolichol-phosphate-glucose synthase (ALG5) (1):
LOC4334604

Protein modification > glycosylation > N-linked glycosylation > dolichol-phosphate-linked oligosaccharide precursor assembly (12):
- LOC4325533 (alpha-1,2-mannosyltransferase ALG9)
- LOC4352649 (GDP-Man:Man(3)GlcNAc(2)-PP-Dol alpha-1,2-mannosyltransferase)
- LOC4344180 (uncharacterized LOC4344180)
- LOC4330363 (dolichyl pyrophosphate Glc1Man9GlcNAc2 alpha-1,3-glucosyltransferase)
- LOC4329330 (uncharacterized LOC4329330)
- LOC4336325 (dol-P-Glc:Glc(2)Man(9)GlcNAc(2)-PP-Dol alpha-1,2-glucosyltransferase)
- LOC4333143 (uncharacterized LOC4333143)
- LOC4343254 (uncharacterized LOC4343254)
- LOC4331831 (UDP-glycosyltransferase TURAN)
- LOC4336560 (dol-P-Man:Man(7)GlcNAc(2)-PP-Dol alpha-1,6-mannosyltransferase)
- LOC4336813 (uncharacterized LOC4336813)
- LOC4342475 (probable dolichyl pyrophosphate Man9GlcNAc2 alpha-1,3-glucosyltransferase)

Protein modification > glycosylation > N-linked glycosylation > oligosaccharyl transferase (OST) complex (8):
LOC9270645 LOC9267004 LOC107275757 LOC4339345 LOC4324876 LOC4335701 LOC4333265 LOC4338348

Protein modification > glycosylation > N-linked glycosylation > complex N-glycan maturation (13):
LOC136351054 LOC4324264 LOC4327748 LOC4329760 LOC4331263 LOC4332068 LOC4336917 LOC4340564 LOC4340636 LOC4345809 LOC4345969 LOC4351626 LOC9270041

Protein modification > glycosylation > N-linked glycosylation > paucimannosidic N-glycan formation (5):
LOC4324914, LOC4332084, LOC4337620, LOC4338802, LOC4343697

Identifier: 18.1.1
Parent bin: Protein modification > glycosylation
Child terms with annotated genes: Protein modification > glycosylation > N-linked glycosylation > dolichol-phosphate biosynthesis (7); Protein modification > glycosylation > N-linked glycosylation > DPMS dolichol-phosphate-mannose synthase complex (4); Protein modification > glycosylation > N-linked glycosylation > dolichol-phosphate-glucose synthase (ALG5) (1); Protein modification > glycosylation > N-linked glycosylation > dolichol-phosphate-linked oligosaccharide precursor assembly (12); Protein modification > glycosylation > N-linked glycosylation > oligosaccharyl transferase (OST) complex (8); Protein modification > glycosylation > N-linked glycosylation > complex N-glycan maturation (13); Protein modification > glycosylation > N-linked glycosylation > paucimannosidic N-glycan formation (5)
